Organism: Aspergillus fischeri NRRL 181. Proteins placed by automatic annotation (unreviewed entries).

Sub-pathway: isopentenyl diphosphate from (R)-mevalonate
Step 1 of 3: mevalonate kinase (EC 2.7.1.36). Genes: NFIA_108390 (A1CXJ4)
  (R)-mevalonate + ATP = (R)-5-phosphomevalonate + ADP + H(+) [RHEA:17065]
Step 2 of 3: phosphomevalonate kinase (EC 2.7.4.2). Genes: NFIA_076530 (A1DEB6)
  (R)-5-phosphomevalonate + ATP = (R)-5-diphosphomevalonate + ADP [RHEA:16341]
Step 3 of 3: diphosphomevalonate decarboxylase (EC 4.1.1.33). Genes: NFIA_109090 (A1CXR4)
  (R)-5-diphosphomevalonate + ATP = isopentenyl diphosphate + ADP + CO2 + phosphate [RHEA:23732]

Pathway: isopentenyl diphosphate biosynthesis via mevalonate pathway (isoprenoid biosynthesis) in Aspergillus fischeri NRRL 181.
